Ascorbate and aldarate metabolism - Mesorhizobium sp. WSM1497
KEGG pathway mesw00053
Organism: Mesorhizobium sp. WSM1497 (Prokaryotes > Bacteria > Alphaproteobacteria > Mesorhizobium)
Derived from the reference map by orthology, which does not show that the pathway is active here.
Class: Metabolism > Carbohydrate metabolism

UDP-GlcA/GalA biosynthesis, UDP-Glc => UDP-GlcA => UDP-GalA (module M00999, complete in this genome)
(1) UDP-glucose => UDP-glucuronate. UDP-glucose + H2O + 2 NAD+ <=> UDP-glucuronate + 2 NADH + 2 H+ (R00286, EC 1.1.1.22). Catalysed by UDPglucose 6-dehydrogenase: A9K65_001185.
(2) UDP-glucuronate <=> UDP-D-galacturonate (R01385, EC 5.1.3.6). Catalysed by UDP-glucuronate 4-epimerase: A9K65_027370.

Further reactions
  L-Gulonate <=> L-Gulono-1,4-lactone. L-Gulono-1,4-lactone + H2O <=> L-Gulonate (R02933, EC 3.1.1.17). Catalysed by gluconolactonase: A9K65_005040, A9K65_005515.
  L-Galactose => L-Galactono-1,4-lactone. L-Galactose + NAD+ <=> L-Galactono-1,4-lactone + NADH + H+ (R07675, EC 1.1.1.122). Catalysed by D-threo-aldose 1-dehydrogenase: A9K65_008845, A9K65_024405.
  D-Glucuronolactone <=> D-Glucarate. D-Glucuronolactone + NAD+ + 2 H2O <=> D-Glucarate + NADH + H+ (R02957, EC 1.2.1.3). Catalysed by aldehyde dehydrogenase (NAD+): A9K65_003530, A9K65_014930, A9K65_020830, A9K65_029450.
  D-Glucarate <=> 5-Dehydro-4-deoxy-D-glucarate. D-Glucarate <=> 5-Dehydro-4-deoxy-D-glucarate + H2O (R02752, EC 4.2.1.40). Catalysed by glucarate dehydratase: A9K65_028125.
  2,5-Dioxopentanoate <=> 2-Oxoglutarate. 2,5-Dioxopentanoate + NADP+ + H2O <=> 2-Oxoglutarate + NADPH + H+ (R00264, EC 1.2.1.3). Catalysed by aldehyde dehydrogenase (NAD+): A9K65_003530, A9K65_014930, A9K65_020830, A9K65_029450.
  5-Dehydro-4-deoxy-D-glucarate <=> 2-Hydroxy-3-oxopropanoate + Pyruvate. 5-Dehydro-4-deoxy-D-glucarate <=> Pyruvate + 2-Hydroxy-3-oxopropanoate (R02754, EC 4.1.2.20). Catalysed by 2-dehydro-3-deoxyglucarate aldolase: A9K65_033070.
  2-Hydroxy-3-oxopropanoate + Pyruvate <=> 2-Dehydro-3-deoxy-D-glucarate (R03277, EC 4.1.2.20). Catalysed by 2-dehydro-3-deoxyglucarate aldolase: A9K65_033070.
  D-Glucarate <=> 2-Dehydro-3-deoxy-D-glucarate. D-Glucarate <=> 2-Dehydro-3-deoxy-D-glucarate + H2O (R08056, EC 4.2.1.40). Catalysed by glucarate dehydratase: A9K65_028125.
  D-Galacturonate => D-Galactaro-1,5-lactone. D-Galacturonate + NAD+ <=> D-Galactaro-1,5-lactone + NADH + H+ (R10841, EC 1.1.1.203). Catalysed by uronate dehydrogenase: A9K65_014135.
  D-Galactaro-1,4-lactone <=> 5-Dehydro-4-deoxy-D-glucarate (R10847, EC 5.5.1.27). Catalysed by D-galactarolactone cycloisomerase: A9K65_013755.
  L-Arabinonate <=> 2-Dehydro-3-deoxy-L-arabinonate. L-Arabinonate <=> 2-Dehydro-3-deoxy-L-arabinonate + H2O (R02522, EC 4.2.1.25). Catalysed by L-arabonate dehydrase: A9K65_001505, A9K65_028575.
  3-Dehydro-L-gulonate => 3-Dehydro-L-gulonate 6-phosphate. 3-Dehydro-L-gulonate + ATP <=> 3-Dehydro-L-gulonate 6-phosphate + ADP (R07127, EC 2.7.1.53). Catalysed by L-xylulokinase: A9K65_008580, A9K65_029130.

Modules complete in this genome
  UDP-GlcA/GalA biosynthesis, UDP-Glc => UDP-GlcA => UDP-GalA (M00999)
